MapMan bin: Polyamine metabolism > polyamine degradation > FAD-dependent polyamine oxidase activities > cytosolic polyamine oxidase (PAO1)
Species: Marchantia polymorpha
Database: MapMan bin assignment (PLAZA 5.0)
Identifier: 8.5.2.1
Parent bin: Polyamine metabolism > polyamine degradation > FAD-dependent polyamine oxidase activities

Genes assigned to this bin (3):
- Mapoly0099s0017
- Mapoly0137s0029
- Mapoly0006s0189
